Organism: Acer truncatum
Source: MapMan bin assignment (PLAZA 5.0)

Genes assigned to this bin (1):
- Atru.chr7.1755

MapMan bin: External stimuli response > pathogen > defense mechanisms > systemic acquired resistance (SAR) > pipecolic acid metabolism > pipecolate N-hydroxylase (FMO1)
Identifier: 26.9.3.1.5.3
Parent bin: External stimuli response > pathogen > defense mechanisms > systemic acquired resistance (SAR) > pipecolic acid metabolism
